XMP biosynthesis via salvage pathway in Ureibacillus thermophilus

Class: Purine metabolism. Proteins placed by automatic annotation (unreviewed entries).

Sub-pathway: XMP from xanthine
Step 1 of 1: xanthine phosphoribosyltransferase (EC 2.4.2.22). Genes: xpt (DKZ56_01605, A0A4P6UQI6)
  XMP + diphosphate = xanthine + 5-phospho-alpha-D-ribose 1-diphosphate [RHEA:10800]
